Tetrahydrofolate interconversion in Ligilactobacillus salitolerans

Class: One-carbon metabolism. Proteins placed by automatic annotation (unreviewed entries).

Member: glycine hydroxymethyltransferase (EC 2.1.2.1). Genes: glyA (LFYK43_06250, A0A401IRL4)
  (6R)-5,10-methylene-5,6,7,8-tetrahydrofolate + glycine + H2O = (6S)-5,6,7,8-tetrahydrofolate + L-serine [RHEA:15481]
Member: formate--tetrahydrofolate ligase (EC 6.3.4.3). Genes: fhs (LFYK43_22700, A0A401IW76)
  (6S)-5,6,7,8-tetrahydrofolate + formate + ATP = (6R)-10-formyltetrahydrofolate + ADP + phosphate [RHEA:20221]
Member: methenyltetrahydrofolate cyclohydrolase (EC 3.5.4.9); methylenetetrahydrofolate dehydrogenase (NADP(+)) (EC 1.5.1.5). Genes: folD (LFYK43_01740, A0A401IQC6), folD (LFYK43_15280, A0A401IU64)
  (6R)-5,10-methenyltetrahydrofolate + H2O = (6R)-10-formyltetrahydrofolate + H(+) [RHEA:23700]
  (6R)-5,10-methylene-5,6,7,8-tetrahydrofolate + NADP(+) = (6R)-5,10-methenyltetrahydrofolate + NADPH [RHEA:22812]
